Organism: Faecalibacter macacae. Proteins placed by automatic annotation (unreviewed entries).

Sub-pathway: pyridoxine 5'-phosphate from D-erythrose 4-phosphate
Step 3 of 5: phosphoserine transaminase (EC 2.6.1.52). Genes: serC (EAH69_10510, A0A3L9M5C0)
  4-(phosphooxy)-L-threonine + 2-oxoglutarate = (R)-3-hydroxy-2-oxo-4-phosphooxybutanoate + L-glutamate [RHEA:16573]
  O-phospho-L-serine + 2-oxoglutarate = 3-phosphooxypyruvate + L-glutamate [RHEA:14329]
Step 5 of 5: pyridoxine 5'-phosphate synthase (EC 2.6.99.2). Genes: pdxJ (EAH69_08500, A0A3L9M8Y9)
  3-amino-2-oxopropyl phosphate + 1-deoxy-D-xylulose 5-phosphate = pyridoxine 5'-phosphate + phosphate + 2 H2O + H(+) [RHEA:15265]

Pathway: pyridoxine 5'-phosphate biosynthesis (cofactor biosynthesis) in Faecalibacter macacae.
